GDP-alpha-D-mannose biosynthesis in Pseudomonas jessenii

Class: Nucleotide-sugar biosynthesis. Proteins placed by automatic annotation (unreviewed entries).

Sub-pathway: GDP-alpha-D-mannose from alpha-D-mannose 1-phosphate (GTP route)
Step 1 of 1: mannose-1-phosphate guanylyltransferase (EC 2.7.7.13); mannose-6-phosphate isomerase (EC 5.3.1.8). Genes: SAMN04490187_5375 (A0A231G3M1), SAMN04490187_6077 (A0A231GLZ6), FHG55_17910 (A0A5C4KTW6), FHG55_04375 (A0A5C4L4E1)
  alpha-D-mannose 1-phosphate + GTP + H(+) = GDP-alpha-D-mannose + diphosphate [RHEA:15229]
  D-mannose 6-phosphate = D-fructose 6-phosphate [RHEA:12356]
